Organism: Cenchrus purpureus
Source: MapMan bin assignment (PLAZA 5.0)

Ammonium transporter (7):
GWHGAORA059843, GWHGAORA022323, GWHGAORA024475, GWHGAORA059876, GWHGAORA024507, GWHGAORA062280, GWHGAORA062286

Ammonium transporter (19):
GWHGAORA031090, GWHGAORA045605, GWHGAORA003280, GWHGAORA019632, GWHGAORA045343, GWHGAORA031089, GWHGAORA059386, GWHGAORA050103, GWHGAORA020503, GWHGAORA031078, GWHGAORA050946, GWHGAORA023949, GWHGAORA038243, GWHGAORA030781, GWHGAORA031079, GWHGAORA050917, GWHGAORA020502, GWHGAORA030767, GWHGAORA045342

MapMan bin: Solute transport > channels > AMT family
Identifier: 24.3.4
Parent bin: Solute transport > channels
Child terms with annotated genes: Solute transport > channels > AMT family > ammonium transporter (AMT1) (7); Solute transport > channels > AMT family > ammonium transporter (AMT2/3) (19)
